Dimethylallyl diphosphate biosynthesis in Phragmitibacter flavus

Class: Isoprenoid biosynthesis. Proteins placed by automatic annotation (unreviewed entries).

Sub-pathway: dimethylallyl diphosphate from (2E)-4-hydroxy-3-methylbutenyl diphosphate
Step 1 of 1: 4-hydroxy-3-methylbut-2-enyl diphosphate reductase (EC 1.17.7.4). Genes: ispH (FEM03_03775, A0A5R8KIS1)
  isopentenyl diphosphate + 2 oxidized [2Fe-2S]-[ferredoxin] + H2O = (2E)-4-hydroxy-3-methylbut-2-enyl diphosphate + 2 reduced [2Fe-2S]-[ferredoxin] + 2 H(+) [RHEA:24488]
  dimethylallyl diphosphate + 2 oxidized [2Fe-2S]-[ferredoxin] + H2O = (2E)-4-hydroxy-3-methylbut-2-enyl diphosphate + 2 reduced [2Fe-2S]-[ferredoxin] + 2 H(+) [RHEA:24825]
Step 1 of 1: 4-hydroxy-3-methylbut-2-enyl diphosphate reductase (EC 1.17.7.4). Genes: ispH (FEM03_04510, A0A5R8KIC7)
  dimethylallyl diphosphate + 2 oxidized [2Fe-2S]-[ferredoxin] + H2O = (2E)-4-hydroxy-3-methylbut-2-enyl diphosphate + 2 reduced [2Fe-2S]-[ferredoxin] + 2 H(+) [RHEA:24825]
  isopentenyl diphosphate + 2 oxidized [2Fe-2S]-[ferredoxin] + H2O = (2E)-4-hydroxy-3-methylbut-2-enyl diphosphate + 2 reduced [2Fe-2S]-[ferredoxin] + 2 H(+) [RHEA:24488]
